Organism: Agrobacterium albertimagni AOL15. Proteins placed by automatic annotation (unreviewed entries).

Sub-pathway: AMP from ADP
Step 1 of 1: adenylate kinase (EC 2.7.4.3). Genes: adk (QWE_23401, K2Q8T2)
  AMP + ATP = 2 ADP [RHEA:12973]

Sub-pathway: AMP from adenine
Step 1 of 1: adenine phosphoribosyltransferase (EC 2.4.2.7). Genes: apt (QWE_08106, K2QX99)
  AMP + diphosphate = 5-phospho-alpha-D-ribose 1-diphosphate + adenine [RHEA:16609]

Pathway: AMP biosynthesis via salvage pathway (purine metabolism) in Agrobacterium albertimagni AOL15.
